A KEGG organism pathway
Organism: Amycolatopsis rhabdoformis (Prokaryotes > Bacteria > Actinomycetota > Amycolatopsis)
Projected from a reference pathway through KEGG orthologs, so not all of it need apply to this organism.
Only part of this genome's gene assignments is listed here.

Reaction sequence 1:
(1) Octanoyl-[acp] => [Lipoyl-carrier protein E2]-N6-octanoyl-L-lysine. Octanoyl-[acp] + Lipoyl-carrier protein E2 <=> [Lipoyl-carrier protein E2]-N6-octanoyl-L-lysine + Acyl-carrier protein (R12427, EC 2.3.1.181). Catalysed by lipoyl(octanoyl) transferase: lipB (VSH64_00065).
(2) [Lipoyl-carrier protein E2]-N6-octanoyl-L-lysine => Enzyme N6-(dihydrolipoyl)lysine. [Lipoyl-carrier protein E2]-N6-octanoyl-L-lysine + [Fe-S] cluster scaffold protein carrying a [4Fe-4S]2+ cluster + 2 S-Adenosyl-L-methionine + 2 Reduced [2Fe-2S] ferredoxin + 8 H+ <=> Enzyme N6-(dihydrolipoyl)lysine + [Fe-S] cluster scaffold protein + 2 Hydrogen sulfide + 4 Fe2+ + 2 L-Methionine + 2 5'-Deoxyadenosine + 2 Oxidized [2Fe-2S] ferredoxin (R12423, EC 2.8.1.8). Catalysed by lipoyl synthase: lipA (VSH64_00040), lipA (VSH64_47035).
(3) From the substrate of step 1: Octanoyl-[acp] => [Glycine cleavage system H]-N6-octanoyl-L-lysine. Octanoyl-[acp] + Glycine cleavage system H <=> [Glycine cleavage system H]-N6-octanoyl-L-lysine + Acyl-carrier protein (R12428, EC 2.3.1.181). Catalysed by lipoyl(octanoyl) transferase: lipB.
(4) [Glycine cleavage system H]-N6-octanoyl-L-lysine => Dihydrolipoylprotein. [Glycine cleavage system H]-N6-octanoyl-L-lysine + [Fe-S] cluster scaffold protein carrying a [4Fe-4S]2+ cluster + 2 S-Adenosyl-L-methionine + 2 Reduced [2Fe-2S] ferredoxin + 8 H+ <=> Dihydrolipoylprotein + [Fe-S] cluster scaffold protein + 2 Hydrogen sulfide + 4 Fe2+ + 2 L-Methionine + 2 5'-Deoxyadenosine + 2 Oxidized [2Fe-2S] ferredoxin (R12424, EC 2.8.1.8). Catalysed by lipoyl synthase: lipA.

Reaction sequence 2:
(1) Glycine + Lipoylprotein <=> [Protein]-S8-aminomethyldihydrolipoyllysine + CO2 (R03425, EC 1.4.4.2). Catalysed by glycine cleavage system P protein (glycine dehydrogenase): gcvP (VSH64_47015).
(2) [Protein]-S8-aminomethyldihydrolipoyllysine + Tetrahydrofolate <=> Dihydrolipoylprotein + 5,10-Methylenetetrahydrofolate + Ammonia (R04125, EC 2.1.2.10). Catalysed by glycine cleavage system T protein (aminomethyltransferase): gcvT (VSH64_47020).
(3) Dihydrolipoylprotein <=> Lipoylprotein. Dihydrolipoylprotein + NAD+ <=> Lipoylprotein + NADH + H+ (R03815, EC 1.8.1.4). Catalysed by dihydrolipoyl dehydrogenase: lpdA (VSH64_00085), lpdA (VSH64_24130).
(4) From the substrate of step 2: Glycine + Tetrahydrofolate => Ammonia + 5,10-Methylenetetrahydrofolate. Glycine + Tetrahydrofolate + NAD+ <=> 5,10-Methylenetetrahydrofolate + Ammonia + CO2 + NADH + H+ (R01221, EC 1.4.1.27). Catalysed by glycine cleavage system P protein (glycine dehydrogenase): gcvP; dihydrolipoyl dehydrogenase: lpdA; glycine cleavage system T protein (aminomethyltransferase): gcvT; glycine cleavage system H protein: gcvH (VSH64_13660), gcvH (VSH64_25585), gcvH (VSH64_47025).

Further reactions:
  [Dihydrolipoyllysine-residue acetyltransferase] S-acetyldihydrolipoyllysine => Acetyl-CoA + Enzyme N6-(dihydrolipoyl)lysine. Acetyl-CoA + Enzyme N6-(dihydrolipoyl)lysine <=> CoA + [Dihydrolipoyllysine-residue acetyltransferase] S-acetyldihydrolipoyllysine (R02569, EC 2.3.1.12). Catalysed by pyruvate dehydrogenase E2 component (dihydrolipoyllysine-residue acetyltransferase): VSH64_07080.
  Enzyme N6-(dihydrolipoyl)lysine <=> Enzyme N6-(lipoyl)lysine. Enzyme N6-(dihydrolipoyl)lysine + NAD+ <=> Enzyme N6-(lipoyl)lysine + NADH + H+ (R07618, EC 1.8.1.4). Catalysed by dihydrolipoyl dehydrogenase: lpdA.
  Links Enzyme N6-(dihydrolipoyl)lysine + 2-Methylpropanoyl-CoA and [Dihydrolipoyllysine-residue (2-methylpropanoyl)transferase] S-(2-methylpropanoyl)dihydrolipoyllysine. 2-Methylpropanoyl-CoA + Enzyme N6-(dihydrolipoyl)lysine <=> CoA + [Dihydrolipoyllysine-residue (2-methylpropanoyl)transferase] S-(2-methylpropanoyl)dihydrolipoyllysine (R02662, EC 2.3.1.168). Catalysed by 2-oxoisovalerate dehydrogenase E2 component (dihydrolipoyl transacylase): VSH64_26725, VSH64_36230.
  Links Enzyme N6-(dihydrolipoyl)lysine + (S)-2-Methylbutanoyl-CoA and [Dihydrolipoyllysine-residue (2-methylpropanoyl)transferase] S-(2-methylbutanoyl)dihydrolipoyllysine. (S)-2-Methylbutanoyl-CoA + Enzyme N6-(dihydrolipoyl)lysine <=> CoA + [Dihydrolipoyllysine-residue (2-methylpropanoyl)transferase] S-(2-methylbutanoyl)dihydrolipoyllysine (R03174, EC 2.3.1.168). Catalysed by 2-oxoisovalerate dehydrogenase E2 component (dihydrolipoyl transacylase): VSH64_26725, VSH64_36230.
  Links Enzyme N6-(dihydrolipoyl)lysine + 3-Methylbutanoyl-CoA and [Dihydrolipoyllysine-residue (2-methylpropanoyl)transferase] S-(3-methylbutanoyl)dihydrolipoyllysine. 3-Methylbutanoyl-CoA + Enzyme N6-(dihydrolipoyl)lysine <=> CoA + [Dihydrolipoyllysine-residue (2-methylpropanoyl)transferase] S-(3-methylbutanoyl)dihydrolipoyllysine (R04097, EC 2.3.1.168). Catalysed by 2-oxoisovalerate dehydrogenase E2 component (dihydrolipoyl transacylase): VSH64_26725, VSH64_36230.
  2-Oxoglutarate + Thiamin diphosphate => 3-Carboxy-1-hydroxypropyl-ThPP. 2-Oxoglutarate + Thiamin diphosphate <=> 3-Carboxy-1-hydroxypropyl-ThPP + CO2 (R00621, EC 1.2.4.2). Catalysed by multifunctional 2-oxoglutarate metabolism enzyme: VSH64_29065.
  3-Carboxy-1-hydroxypropyl-ThPP + Enzyme N6-(lipoyl)lysine <=> [Dihydrolipoyllysine-residue succinyltransferase] S-succinyldihydrolipoyllysine + Thiamin diphosphate (R03316, EC 1.2.4.2). Catalysed by multifunctional 2-oxoglutarate metabolism enzyme: VSH64_29065.
  Links Thiamin diphosphate + 3-Methyl-2-oxobutanoic acid and 2-Methyl-1-hydroxypropyl-ThPP. 3-Methyl-2-oxobutanoic acid + Thiamin diphosphate <=> 2-Methyl-1-hydroxypropyl-ThPP + CO2 (R07599, EC 1.2.4.4). Catalysed by 2-oxoisovalerate dehydrogenase E1 component subunit alpha: pdhA (VSH64_26715), pdhA (VSH64_36220); 2-oxoisovalerate dehydrogenase E1 component subunit beta: VSH64_26720, VSH64_36225; 2-oxoisovalerate dehydrogenase E1 component: VSH64_07075, VSH64_27520.
  Links 2-Methyl-1-hydroxypropyl-ThPP + Enzyme N6-(lipoyl)lysine and Thiamin diphosphate + [Dihydrolipoyllysine-residue (2-methylpropanoyl)transferase] S-(2-methylpropanoyl)dihydrolipoyllysine. 2-Methyl-1-hydroxypropyl-ThPP + Enzyme N6-(lipoyl)lysine <=> [Dihydrolipoyllysine-residue (2-methylpropanoyl)transferase] S-(2-methylpropanoyl)dihydrolipoyllysine + Thiamin diphosphate (R07600, EC 1.2.4.4). Catalysed by 2-oxoisovalerate dehydrogenase E1 component subunit alpha: pdhA; 2-oxoisovalerate dehydrogenase E1 component subunit beta: VSH64_26720, VSH64_36225; 2-oxoisovalerate dehydrogenase E1 component: VSH64_07075, VSH64_27520.
  Links Thiamin diphosphate + 4-Methyl-2-oxopentanoate and 3-Methyl-1-hydroxybutyl-ThPP. 4-Methyl-2-oxopentanoate + Thiamin diphosphate <=> 3-Methyl-1-hydroxybutyl-ThPP + CO2 (R07601, EC 1.2.4.4). Catalysed by 2-oxoisovalerate dehydrogenase E1 component subunit alpha: pdhA; 2-oxoisovalerate dehydrogenase E1 component subunit beta: VSH64_26720, VSH64_36225; 2-oxoisovalerate dehydrogenase E1 component: VSH64_07075, VSH64_27520.
  Links 3-Methyl-1-hydroxybutyl-ThPP + Enzyme N6-(lipoyl)lysine and Thiamin diphosphate + [Dihydrolipoyllysine-residue (2-methylpropanoyl)transferase] S-(3-methylbutanoyl)dihydrolipoyllysine. 3-Methyl-1-hydroxybutyl-ThPP + Enzyme N6-(lipoyl)lysine <=> [Dihydrolipoyllysine-residue (2-methylpropanoyl)transferase] S-(3-methylbutanoyl)dihydrolipoyllysine + Thiamin diphosphate (R07602, EC 1.2.4.4). Catalysed by 2-oxoisovalerate dehydrogenase E1 component subunit alpha: pdhA; 2-oxoisovalerate dehydrogenase E1 component subunit beta: VSH64_26720, VSH64_36225; 2-oxoisovalerate dehydrogenase E1 component: VSH64_07075, VSH64_27520.
  Links Thiamin diphosphate + (S)-3-Methyl-2-oxopentanoic acid and 2-Methyl-1-hydroxybutyl-ThPP. (S)-3-Methyl-2-oxopentanoic acid + Thiamin diphosphate <=> 2-Methyl-1-hydroxybutyl-ThPP + CO2 (R07603, EC 1.2.4.4). Catalysed by 2-oxoisovalerate dehydrogenase E1 component subunit alpha: pdhA; 2-oxoisovalerate dehydrogenase E1 component subunit beta: VSH64_26720, VSH64_36225; 2-oxoisovalerate dehydrogenase E1 component: VSH64_07075, VSH64_27520.
  Links 2-Methyl-1-hydroxybutyl-ThPP + Enzyme N6-(lipoyl)lysine and Thiamin diphosphate + [Dihydrolipoyllysine-residue (2-methylpropanoyl)transferase] S-(2-methylbutanoyl)dihydrolipoyllysine. 2-Methyl-1-hydroxybutyl-ThPP + Enzyme N6-(lipoyl)lysine <=> [Dihydrolipoyllysine-residue (2-methylpropanoyl)transferase] S-(2-methylbutanoyl)dihydrolipoyllysine + Thiamin diphosphate (R07604, EC 1.2.4.4). Catalysed by 2-oxoisovalerate dehydrogenase E1 component subunit alpha: pdhA; 2-oxoisovalerate dehydrogenase E1 component subunit beta: VSH64_26720, VSH64_36225; 2-oxoisovalerate dehydrogenase E1 component: VSH64_07075, VSH64_27520.
  [Dihydrolipoyllysine-residue succinyltransferase] S-succinyldihydrolipoyllysine => Succinyl-CoA + Enzyme N6-(dihydrolipoyl)lysine. Succinyl-CoA + Enzyme N6-(dihydrolipoyl)lysine <=> CoA + [Dihydrolipoyllysine-residue succinyltransferase] S-succinyldihydrolipoyllysine (R02570, EC 2.3.1.61). Catalysed by multifunctional 2-oxoglutarate metabolism enzyme: VSH64_29065.
  (R)-Lipoate => Lipoyl-AMP. ATP + (R)-Lipoate <=> Diphosphate + Lipoyl-AMP (R07770, EC 6.3.1.20). Catalysed by lipoate---protein ligase: VSH64_48220.
  Octanoic acid => [Lipoyl-carrier protein E2]-N6-octanoyl-L-lysine. ATP + Octanoic acid + Lipoyl-carrier protein E2 <=> [Lipoyl-carrier protein E2]-N6-octanoyl-L-lysine + AMP + Diphosphate (R12429, EC 6.3.1.20). Catalysed by lipoate---protein ligase: VSH64_48220.
  (R)-Lipoate => Lipoylprotein. ATP + (R)-Lipoate + Glycine cleavage system H <=> Lipoylprotein + AMP + Diphosphate (R12433, EC 6.3.1.20). Catalysed by lipoate---protein ligase: VSH64_48220.
  Dihydrolipoate => Dihydrolipoyl-AMP. ATP + Dihydrolipoate <=> Dihydrolipoyl-AMP + Diphosphate (R12434). Catalysed by lipoate---protein ligase: VSH64_48220.
  (R)-Lipoate => Enzyme N6-(lipoyl)lysine. ATP + (R)-Lipoate + Lipoyl-carrier protein E2 <=> Enzyme N6-(lipoyl)lysine + AMP + Diphosphate (R12449, EC 6.3.1.20). Catalysed by lipoate---protein ligase: VSH64_48220.

The pathway described above: Lipoic acid metabolism - Amycolatopsis rhabdoformis
KEGG pathway arhd00785
Class: Metabolism > Metabolism of cofactors and vitamins

Modules complete in this genome:
  Glycine cleavage system (M00621)
  Lipoic acid biosynthesis, plants and bacteria, octanoyl-ACP => dihydrolipoyl-E2/H (M00881)
